# ABC transporters - Chelonoidis abingdonii (Abingdon island giant tortoise)
KEGG pathway cabi02010
Organism: Chelonoidis abingdonii (Abingdon island giant tortoise) (Eukaryotes > Animals > Reptiles > Testudines)
Derived from the reference map by orthology, which does not show that the pathway is active here.
Class: Environmental Information Processing > Membrane transport

The ATP-binding cassette (ABC) transporters form one of the largest known protein families, and are widespread in bacteria, archaea, and eukaryotes. They couple ATP hydrolysis to active transport of a wide variety of substrates such as ions, sugars, lipids, sterols, peptides, proteins, and drugs. The structure of a prokaryotic ABC transporter usually consists of three components; typically two integral membrane proteins each having six transmembrane segments, two peripheral proteins that bind and hydrolyze ATP, and a periplasmic (or lipoprotein) substrate-binding protein. Many of the genes for the three components form operons as in fact observed in many bacterial and archaeal genomes. On the other hand, in a typical eukaryotic ABC transporter, the membrane spanning protein and the ATP-binding protein are fused, forming a multi-domain protein with the membrane-spanning domain (MSD) and the nucleotide-binding domain (NBD).

[Genes]
ABCG1 (116815398): ATP-binding cassette sub-family G member 1 [K05679]
116816795: ATP-binding cassette, subfamily B (MDR/TAP), member 5 [K05660]
116816801: ATP-binding cassette, subfamily B (MDR/TAP), member 5 [K05660]
ABCC2 (116817639): canalicular multispecific organic anion transporter 1 isoform X1 [K05666]
ABCC10 (116819045): multidrug resistance-associated protein 7 isoform X1 [K05674]
116819321: ATP-binding cassette, subfamily B (MDR/TAP), member 11 [K05664]
ABCA1 (116820644): phospholipid-transporting ATPase ABCA1 isoform X1 [K05641]
ABCG8 (116821559): LOW QUALITY PROTEIN: ATP-binding cassette sub-family G member 8 [K05684]
116821653: antigen peptide transporter 2-like [K05654; EC 7.4.2.14]
116821654: antigen peptide transporter 2-like [K05654; EC 7.4.2.14]
TAP1 (116821656): antigen peptide transporter 1 isoform X1 [K05653; EC 7.4.2.14]
ABCG5 (116821658): LOW QUALITY PROTEIN: ATP-binding cassette sub-family G member 5 [K05683]
ABCD3 (116823377): ATP-binding cassette sub-family D member 3 [K05677; EC 7.6.2.4]
ABCA4 (116823379): retinal-specific phospholipid-transporting ATPase ABCA4 [K05644]
116823584: broad substrate specificity ATP-binding cassette transporter ABCG2-like [K05681]
ABCD1 (116824042): ATP-binding cassette sub-family D member 1 [K05675; EC 7.6.2.4]
ABCA2 (116824674): ATP-binding cassette sub-family A member 2 isoform X1 [K05642]
ABCG4 (116824961): ATP-binding cassette sub-family G member 4 [K05680]
116825565: antigen peptide transporter 1-like [K05653; EC 7.4.2.14]
116826633: ATP-binding cassette, subfamily B (MDR/TAP), member 5 [K05660]
ABCB10 (116826832): ATP-binding cassette sub-family B member 10, mitochondrial isoform X1 [K05657]
ABCC3 (116827531): canalicular multispecific organic anion transporter 2 isoform X1 [K05667]
ABCC4 (116827994): multidrug resistance-associated protein 4 [K05673]
ABCA7 (116828036): LOW QUALITY PROTEIN: phospholipid-transporting ATPase ABCA7 [K05641]
116828569: ATP-binding cassette, subfamily C (CFTR/MRP), member 13 [K05670]
ABCC12 (116828661): multidrug resistance-associated protein 9 [K05672]
ABCB7 (116828889): ATP-binding cassette sub-family B member 7, mitochondrial isoform X1 [K05662]
ABCC1 (116830835): LOW QUALITY PROTEIN: multidrug resistance-associated protein 1 [K05665; EC 7.6.2.3]
ABCC6 (116830837): multidrug resistance-associated protein 6 isoform X1 [K05669]
ABCB6 (116831551): LOW QUALITY PROTEIN: ATP-binding cassette sub-family B member 6, mitochondrial [K05661]
ABCA13 (116832038): LOW QUALITY PROTEIN: ATP-binding cassette sub-family A member 13 [K05647]
116833591: broad substrate specificity ATP-binding cassette transporter ABCG2-like [K05681]
ABCB8 (116834204): mitochondrial potassium channel ATP-binding subunit [K05655]
ABCA5 (116834875): ATP-binding cassette sub-family A member 5 [K05648]
116834876: ATP-binding cassette, subfamily A (ABC1), member 8 [K05650]
116834877: ATP-binding cassette, subfamily A (ABC1), member 9 [K05651]
ABCC9 (116835474): ATP-binding cassette sub-family C member 9 isoform X1 [K05033]
ABCC8 (116835930): ATP-binding cassette sub-family C member 8 isoform X1 [K05032]
ABCA3 (116836015): ATP-binding cassette sub-family A member 3 [K05643]
116836542: broad substrate specificity ATP-binding cassette transporter ABCG2-like [K05681]
116836543: broad substrate specificity ATP-binding cassette transporter ABCG2-like isoform X1 [K05681]
ABCB9 (116836795): ATP-binding cassette sub-family B member 9 isoform X1 [K05656]
ABCD4 (116837467): ATP-binding cassette sub-family D member 4 isoform X1 [K05678; EC 7.6.2.8]
ABCC5 (116838540): multidrug resistance-associated protein 5 isoform X1 [K05668]
CFTR (116838613): cystic fibrosis transmembrane conductance regulator isoform X1 [K05031; EC 5.6.1.6]
ABCD2 (116838647): ATP-binding cassette sub-family D member 2 [K05676; EC 7.6.2.4]
ABCA12 (116839408): ATP-binding cassette sub-family A member 12 [K05646]
116839971: phosphatidylcholine translocator ABCB4-like [K05659; EC 7.6.2.2]

[Compounds on the reference map, across all species]
Orthophosphate; L-Glutamate; D-Glucose; Heme; Manganese; Glycine; Zinc cation; L-Alanine; L-Lysine; L-Aspartate; Glutathione; Sulfate; L-Arginine; L-Glutamine; L-Serine; Copper; L-Ornithine; L-Phenylalanine; Urea; Nitrite; Sucrose; sn-Glycerol 3-phosphate; D-Fructose; Oligopeptide; Dipeptide; Choline; Glycerol; Biotin; D-Ribose; L-Leucine; Putrescine; L-Histidine; myo-Inositol; N-Acetyl-D-glucosamine; L-Proline; L-Amino acid; D-Mannose; Cobalt ion; D-Xylose; L-Valine; Cellobiose; L-Threonine; Maltose; Adenosine; Lactose; Nitrate; Taurine; Riboflavin; L-Arabinose; HCO3-; Nickel; Inosine; Uridine; Spermidine; Thiosulfate; Deoxyguanosine; D-Galacturonate; Lipopolysaccharide; Thiamine; Xylitol; Guanosine; Mannitol; L-Isoleucine; 5-Aminolevulinate; Pectate; Cytidine; Carnitine; L-Cystine; Raffinose; Erythritol; Deoxyuridine; Deoxyadenosine; Betaine; D-Sorbitol; D-Methionine; Phospholipid; Deoxycytidine; Choline sulfate; Cyclomaltodextrin; alpha,alpha-Trehalose; Orthophosphoric monoester; Hydroxyproline; Inositol 1-phosphate; 4-Trimethylammoniobutanoate; 4-Amino-5-hydroxymethyl-2-methylpyrimidine; Sodium cation; Cyanate; D-Allose; Phthalate; Xylobiose; Bacitracin; Chitobiose; Nopaline; D-Rhamnose; Xanthosine; Lipoprotein; Maltotriose; Maltodextrin; Oleandomycin; Isomaltotriose; Digalacturonate; 2-Aminoethylphosphonate; Galactose oligosaccharide; Methyl beta-D-galactoside; (E)-4-(Trimethylammonio)but-2-enoate; Octopine; Ciprofloxacin; Melibiose; Deoxyinosine; Vitamin B12; Fe(III)hydroxamate; Fe(III)dicitrate; Fe-enterobactin; Molybdate; Norfloxacin; Capsular polysaccharide; Lipo-oligosaccharide; Teichoic acid; Hemine; Sparfloxacin; Moxifloxacin; Polymyxin B; Colistin sulfate; Fe2+; Fe3+; Alkanesulfonate; Coelichelin; AI-2; Mannopine; Nickel(2+); N-Formyl-4-amino-5-aminomethyl-2-methylpyrimidine; alpha-1,5-L-Arabinobiose; alpha-1,5-L-Arabinotriose; alpha-1,5-L-Arabinotetraose; Aldotetraouronic acid; Tungstate; D-Galactofuranose; S-Methyl-L-cysteine; Maltotetraose
